Pathway: Phenylalanine metabolism - Novosphingobium decolorationis
KEGG pathway ndr00360
Organism: Novosphingobium decolorationis (Prokaryotes > Bacteria > Alphaproteobacteria > Novosphingobium)
Projected from a reference pathway through KEGG orthologs, so not all of it need apply to this organism.
Only part of this genome's gene assignments is listed here.
Class: Metabolism > Amino acid metabolism

[Reactions]
trans-Cinnamate => cis-3-(3-Carboxyethenyl)-3,5-cyclohexadiene-1,2-diol. trans-Cinnamate + Oxygen + NADH + H+ <=> cis-3-(3-Carboxyethenyl)-3,5-cyclohexadiene-1,2-diol + NAD+ (R06783, EC 1.14.12.19). Catalysed by 3-phenylpropionate/trans-cinnamate dioxygenase ferredoxin reductase component: HT578_08770, HT578_08865, HT578_13925.
2-Hydroxy-2,4-pentadienoate => 4-Hydroxy-2-oxopentanoate. 2-Hydroxy-2,4-pentadienoate + H2O <=> 4-Hydroxy-2-oxopentanoate (R02601, EC 4.2.1.80). Catalysed by 2-keto-4-pentenoate hydratase: HT578_14550.
5-Carboxy-2-pentenoyl-CoA => (3S)-3-Hydroxyadipyl-CoA. 5-Carboxy-2-pentenoyl-CoA + H2O <=> (3S)-3-Hydroxyadipyl-CoA (R06942, EC 4.2.1.17). Catalysed by enoyl-CoA hydratase: HT578_19975.
(3S)-3-Hydroxyadipyl-CoA => 3-Oxoadipyl-CoA. (3S)-3-Hydroxyadipyl-CoA + NAD+ <=> 3-Oxoadipyl-CoA + NADH + H+ (R06941, EC 1.1.1.157). Catalysed by 3-hydroxybutyryl-CoA dehydrogenase: HT578_12240, HT578_14500.
Phenylpropanoate => cis-3-(Carboxy-ethyl)-3,5-cyclo-hexadiene-1,2-diol. Phenylpropanoate + Oxygen + NADH + H+ <=> cis-3-(Carboxy-ethyl)-3,5-cyclo-hexadiene-1,2-diol + NAD+ (R06782, EC 1.14.12.19). Catalysed by 3-phenylpropionate/trans-cinnamate dioxygenase ferredoxin reductase component: HT578_08770, HT578_08865, HT578_13925.
Phenylpyruvate <=> L-Phenylalanine. L-Phenylalanine + 2-Oxoglutarate <=> Phenylpyruvate + L-Glutamate (R00694, EC 2.6.1.1, 2.6.1.57, 2.6.1.9). Catalysed by aspartate aminotransferase: HT578_15840; histidinol-phosphate aminotransferase: HT578_00640, HT578_17480; aromatic-amino-acid transaminase: HT578_05365, HT578_17225.
D-Phenylalanine => Phenylpyruvate. D-Phenylalanine + H2O + Quinone <=> Phenylpyruvate + Ammonia + Hydroquinone (R01374, EC 1.4.5.1). Catalysed by D-amino-acid dehydrogenase: HT578_17880.
Phenylpyruvate => 2-Hydroxyphenylacetate. Phenylpyruvate + Oxygen <=> 2-Hydroxyphenylacetate + CO2 (R01372, EC 1.13.11.27). Catalysed by 4-hydroxyphenylpyruvate dioxygenase: hppD (HT578_07895).
Phenylacetaldehyde <=> Phenylacetic acid. Phenylacetaldehyde + NAD+ + H2O <=> Phenylacetic acid + NADH + H+ (R02536, EC 1.2.1.39). Catalysed by phenylacetaldehyde dehydrogenase: HT578_14520.
2-Phenylacetamide => Phenylacetic acid. 2-Phenylacetamide + H2O <=> Phenylacetic acid + Ammonia (R02540, EC 3.5.1.4). Catalysed by amidase: HT578_10830, HT578_14560.
L-Phenylalanine => 2-Phenylacetamide. L-Phenylalanine + Oxygen <=> 2-Phenylacetamide + CO2 (R00698, EC 1.11.1.21). Catalysed by catalase-peroxidase: katG (HT578_05760), katG (HT578_19185).
L-Phenylalanine => L-Tyrosine. Tetrahydrobiopterin + L-Phenylalanine + Oxygen <=> Dihydrobiopterin + L-Tyrosine + H2O (R01795, EC 1.14.16.1). Catalysed by phenylalanine-4-hydroxylase: HT578_07900.
Phenylethyl alcohol <=> Phenylacetaldehyde. Phenylethyl alcohol + NAD+ <=> Phenylacetaldehyde + NADH + H+ (R02611, EC 1.1.1.90). Catalysed by aryl-alcohol dehydrogenase: HT578_01840, HT578_07745.
